EMBL GEMs Indibacter alkaliphilus LW1: Anaplerotic Reactions
Organism: Indibacter alkaliphilus LW1
5 reactions and 6 genes.
The model file names no subsystems; reactions are grouped by the subsystem or pathway that their identifiers have in BiGG, VMH, KEGG or MetaCyc, so a group may be only a fragment of its pathway.

reaction | equation | compartment | EC | gene rule | PMID
Malic enzyme (NADP) | L-Malate + Nicotinamide adenine dinucleotide phosphate -> CO2 + Nicotinamide adenine dinucleotide phosphate - reduced + Pyruvate | cytosol | 1.1.1.40 | WP_009034290.1 | -
Inorganic diphosphatase | H2O + Diphosphate -> H+ + 2 Phosphate | cytosol | 3.6.1.1 | WP_009033672.1 or WP_009034910.1 | -
Inorganic triphosphatase | H2O + Inorganic triphosphate -> H+ + Phosphate + Diphosphate | cytosol | 3.6.1.25 | WP_009033672.1 | -
Phosphoenolpyruvate carboxylase | CO2 + H2O + Phosphoenolpyruvate -> H+ + Oxaloacetate + Phosphate | cytosol | 4.1.1.31 | WP_009032447.1 or WP_009032723.1 | -
Phosphoenolpyruvate carboxykinase | ATP + Oxaloacetate -> ADP + CO2 + Phosphoenolpyruvate | cytosol | 4.1.1.49 | WP_009032468.1 | -

Genes: WP_009034290.1, WP_009033672.1, WP_009034910.1, WP_009032447.1, WP_009032723.1, WP_009032468.1